Organism: Punica granatum
Source: MapMan bin assignment (PLAZA 5.0)

Genes assigned to this bin (1):
- PGR044G2464

MapMan bin: RNA biosynthesis > transcriptional regulation > Homeobox  transcription factor superfamily > transcription factor (NDX)
Identifier: 15.5.3.11
Parent bin: RNA biosynthesis > transcriptional regulation > Homeobox  transcription factor superfamily
